Organism: Trifolium pratense
Source: MapMan bin assignment (PLAZA 5.0)

Genes assigned to this bin (4):
TPR.G25264, TPR.G8768, TPR.G19320, TPR.G5319

MapMan bin: Secondary metabolism > terpenoids > carotenoid biosynthesis > carotenes > phytoene synthase (PSY)
Identifier: 9.1.6.1.1
Parent bin: Secondary metabolism > terpenoids > carotenoid biosynthesis > carotenes
